Sterol Biosynthesis in Flavobacterium fluvii DSM 19978
Subsystem of EMBL GEMs Flavobacterium fluvii DSM 19978, a genome-scale metabolic model of Flavobacterium fluvii DSM 19978. It holds 3 reactions and 1 gene.
The model file names no subsystems; reactions are grouped by the subsystem or pathway that their identifiers have in BiGG, VMH, KEGG or MetaCyc, so a group may be only a fragment of its pathway.

1. Mevalonate kinase  utp, EC 2.7.1.36
   UTP + R Mevalonate → H+ + UDP + R 5 Phosphomevalonate  (cytosol)

2. Phosphomevalonate kinase, EC 2.7.4.2
   ATP + R 5 Phosphomevalonate → ADP + R 5 Diphosphomevalonate  (cytosol)

3. Diphosphomevalonate decarboxylase, EC 4.1.1.33
   ATP + R 5 Diphosphomevalonate → ADP + CO2 + Isopentenyl diphosphate + Phosphate  (cytosol)
   Genes: WP_073368219.1